Organism: Friedmanniella luteola. Proteins placed by automatic annotation (unreviewed entries).

Other members. Genes: lspA (SAMN04488543_1057, A0A1H1PE48)

Pathway: lipoprotein biosynthesis (signal peptide cleavage) (protein modification) in Friedmanniella luteola.
